Organism: Acetobacter aceti. Proteins placed by automatic annotation (unreviewed entries).

Member: 6-carboxytetrahydropterin synthase (EC 4.1.2.50). Genes: A0U92_15930 (A0A1U9KJR7)
  7,8-dihydroneopterin 3'-triphosphate + H2O = 6-carboxy-5,6,7,8-tetrahydropterin + triphosphate + acetaldehyde + 2 H(+) [RHEA:27966]
Member: 7-carboxy-7-deazaguanine synthase (EC 4.3.99.3). Genes: queE (A0U92_15940, A0A1U9KJS9)
  6-carboxy-5,6,7,8-tetrahydropterin + H(+) = 7-carboxy-7-carbaguanine + NH4(+) [RHEA:27974]
Member: 7-cyano-7-deazaguanine synthase (EC 6.3.4.20). Genes: queC (A0U92_15935, A0A1U9KJQ2)
  7-carboxy-7-carbaguanine + NH4(+) + 2 ATP = 7-cyano-7-carbaguanine + 2 AMP + 2 diphosphate + 2 H(+) [RHEA:27982]

Pathway: 7-cyano-7-deazaguanine biosynthesis (purine metabolism) in Acetobacter aceti.
